MapMan bin: Protein homeostasis > proteolysis > serine-type peptidase activities > mitochondrion Clp-type protease complex
Species: Vanilla planifolia
Database: MapMan bin assignment (PLAZA 5.0)
Identifier: 19.4.2.8
Parent bin: Protein homeostasis > proteolysis > serine-type peptidase activities
Child terms with annotated genes: Protein homeostasis > proteolysis > serine-type peptidase activities > mitochondrion Clp-type protease complex > proteolytic component ClpP2 (1); Protein homeostasis > proteolysis > serine-type peptidase activities > mitochondrion Clp-type protease complex > chaperone component ClpX (6)

Protein homeostasis > proteolysis > serine-type peptidase activities > mitochondrion Clp-type protease complex > proteolytic component ClpP2 (1):
HPP92_003576

Protein homeostasis > proteolysis > serine-type peptidase activities > mitochondrion Clp-type protease complex > chaperone component ClpX (6):
HPP92_009840 HPP92_003718 HPP92_003719 HPP92_009195 HPP92_009837 HPP92_009194
